MapMan bin: Protein modification > phosphorylation > TKL protein kinase superfamily > protein kinase (PERK-related)
Species: Solanum tuberosum
Database: MapMan bin assignment (PLAZA 5.0)
Identifier: 18.4.1.32
Parent bin: Protein modification > phosphorylation > TKL protein kinase superfamily

Genes assigned to this bin (4):
- LOC102588014 (inactive protein kinase SELMODRAFT_444075-like)
- LOC102589755 (inactive protein kinase SELMODRAFT_444075-like)
- PGSC0003DMG400002593
- PGSC0003DMG402033647
